Clusters of the STRING functional association network
Organism: Manihot esculenta

Very-long-chain 3-ketoacyl-CoA synthase, and Casparian strip membrane protein/CASP-like protein: A0A2C9UC92, A0A2C9VKA8, A0A2C9VSG1, A0A2C9W3I5, A0A2C9WNS5
Mixed, incl. Mitochondrial glycoprotein, and Endoribonuclease YbeY: A0A251LRT0, A0A2C9U9T8, A0A2C9UKP3, A0A2C9V9C0, A0A2C9V9E5, A0A2C9VFV4, A0A2C9VHY3, A0A2C9VIY9, A0A2C9VKN8, A0A2C9VR26, A0A2C9W4Z6, A0A2C9W514, A0A2C9WB54, A0A2C9WEE2, A0A2C9WGX0, A0A2C9WIX0
Endoribonuclease YbeY, and Sulfide oxidation to sulfate: A0A251LRT0, A0A2C9U9T8, A0A2C9UKP3, A0A2C9VHY3, A0A2C9W4Z6, A0A2C9W514, A0A2C9WB54, A0A2C9WEE2, A0A2C9WGX0, A0A2C9WIX0
Mixed, incl. rRNA (cytosine) methyltransferase activity, and Metalloprotease catalytic domain superfamily, predicted: A0A2C9UKP3, A0A2C9VHY3, A0A2C9W4Z6, A0A2C9WGX0, A0A2C9WIX0
Glycosyl hydrolase family 10, and SOSS complex: A0A2C9U0R4, A0A2C9U6S4, A0A2C9UI01, A0A2C9V3R9, A0A2C9V497, A0A2C9VCF2, A0A2C9VIU4, A0A2C9VIW6, A0A2C9VIZ2, A0A2C9VJ03, A0A2C9VKY2, A0A2C9VM54, A0A2C9VXK2, A0A2C9VYV8, A0A2C9VZZ9, A0A2C9W3X6
Glycosyl hydrolase family 10, and SOSS complex: A0A2C9U0R4, A0A2C9U6S4, A0A2C9V3R9, A0A2C9VCF2, A0A2C9VIW6, A0A2C9VJ03, A0A2C9VKY2, A0A2C9VM54, A0A2C9VXK2, A0A2C9VZZ9, A0A2C9W3X6
SOSS complex, and Nodulin-like: A0A2C9U6S4, A0A2C9V3R9, A0A2C9VCF2, A0A2C9VM54, A0A2C9W3X6
Mixed, incl. Phosphatidylglycerol metabolic process, and Mitochondrial carrier protein Mtm1-like: A0A251IZM8, A0A2C9UAQ6, A0A2C9ULI8, A0A2C9VCC3, A0A2C9VFX8, A0A2C9VRJ0, A0A2C9VSC9, A0A2C9VSN3, A0A2C9VTI0, A0A2C9W420, A0A2C9W6U0, A0A2C9WAQ2, A0A2C9WBE1, A0A2C9WKA6, A0A2C9WNM0, A0A2C9WPB8
Mixed, incl. Synthesis of PG, and Mitochondrial carrier protein Mtm1-like: A0A2C9VCC3, A0A2C9VFX8, A0A2C9VSC9, A0A2C9VSN3, A0A2C9VTI0, A0A2C9WAQ2, A0A2C9WBE1, A0A2C9WKA6, A0A2C9WNM0, A0A2C9WPB8
Phosphatidylglycerophosphatase and protein-tyrosine phosphatase 1-like, and PTEN, phosphatase domain: A0A2C9VSC9, A0A2C9WAQ2, A0A2C9WBE1, A0A2C9WKA6, A0A2C9WNM0
Cardiolipin metabolic process, and TP53 Regulates Transcription of Genes Involved in Cytochrome C Release: A0A251IZM8, A0A2C9ULI8, A0A2C9VRJ0, A0A2C9W420, A0A2C9W6U0
Mixed, incl. Sulfite exporter TauE/SafE, and Lipid A metabolic process: MANES_S031600, A0A251J882, A0A251LC93, A0A251LJQ1, A0A2C9U618, A0A2C9U9K4, A0A2C9UBF8, A0A2C9UET2, A0A2C9UFU9, A0A2C9UG26, A0A2C9UJR4, A0A2C9UJU4, A0A2C9UKS7, A0A2C9ULJ7, A0A2C9ULP7, A0A2C9UQT3, A0A2C9UT64, A0A2C9UT82, A0A2C9UZF3, A0A2C9V055, A0A2C9V080, A0A2C9V3M9, A0A2C9VE95, A0A2C9VEZ2, A0A2C9VFY1, A0A2C9VMD4, A0A2C9VPM3, A0A2C9VSH0, A0A2C9VVH0, A0A2C9W1Q3, A0A2C9W484, A0A2C9W4K1, A0A2C9W5P7, A0A2C9W6J2, A0A2C9W800, A0A2C9W8V4, A0A2C9WDG0, A0A2C9WHL0
Mixed, incl. Lipid A metabolic process, and dGTPase activity: MANES_S031600, A0A2C9UBF8, A0A2C9UET2, A0A2C9UFU9, A0A2C9ULJ7, A0A2C9ULP7, A0A2C9UT64, A0A2C9UT82, A0A2C9V055, A0A2C9V3M9, A0A2C9VE95, A0A2C9VEZ2, A0A2C9VMD4, A0A2C9W1Q3, A0A2C9W5P7, A0A2C9W800, A0A2C9W8V4, A0A2C9WDG0, A0A2C9WHL0
Lipid A metabolic process, and Transmembrane protein TMEM64: MANES_S031600, A0A2C9UET2, A0A2C9UFU9, A0A2C9ULJ7, A0A2C9ULP7, A0A2C9V055, A0A2C9VEZ2, A0A2C9W1Q3, A0A2C9W800, A0A2C9W8V4
Lipid A metabolic process, and MobA-like NTP transferase domain: MANES_S031600, A0A2C9UFU9, A0A2C9ULJ7, A0A2C9VEZ2, A0A2C9W800
Recycling of eIF2:GDP: A0A251ISP3, A0A2C9UEG6, A0A2C9UXB3, A0A2C9VY23, A0A2C9WBG4, A0A2C9WN85
Mixed, incl. dGTPase activity, and Ribonuclease H2 complex: A0A2C9UBF8, A0A2C9UT64, A0A2C9UT82, A0A2C9V3M9, A0A2C9VMD4, A0A2C9W5P7, A0A2C9WHL0
Mixed, incl. Sulfite exporter TauE/SafE, and WD repeat protein DCAF11/LEC14B: A0A251J882, A0A251LC93, A0A251LJQ1, A0A2C9U618, A0A2C9U9K4, A0A2C9UJU4, A0A2C9UKS7, A0A2C9UQT3, A0A2C9UZF3, A0A2C9V080, A0A2C9VPM3, A0A2C9VSH0, A0A2C9VVH0, A0A2C9W484, A0A2C9W4K1, A0A2C9W6J2
Sulfite exporter TauE/SafE, and WD repeat protein DCAF11/LEC14B: A0A251LC93, A0A251LJQ1, A0A2C9U9K4, A0A2C9UKS7, A0A2C9UZF3, A0A2C9V080, A0A2C9VSH0, A0A2C9VVH0, A0A2C9W484, A0A2C9W4K1, A0A2C9W6J2
Sulfite exporter TauE/SafE: A0A251LJQ1, A0A2C9U9K4, A0A2C9UZF3, A0A2C9W484, A0A2C9W4K1, A0A2C9W6J2
Mixed, incl. Meprin and TRAF homology, and Cytokinin biosynthesis: MANES_S110500, MANES_S078100, MANES_S008300, A0A2C9U2A9, A0A2C9U2E1, A0A2C9U4D8, A0A2C9U9X6, A0A2C9UCF0, A0A2C9UDW2, A0A2C9UF29, A0A2C9UK68, A0A2C9UVX1, A0A2C9UYA4, A0A2C9UYG8, A0A2C9UZS4, A0A2C9V1D2, A0A2C9V314, A0A2C9V501, A0A2C9V5B7, A0A2C9V6G5, A0A2C9V7Z2, A0A2C9V8I5, A0A2C9V9J0, A0A2C9VCH0, A0A2C9VDM8, A0A2C9VGK2, A0A2C9VHA6, A0A2C9VI81, A0A2C9VJW3, A0A2C9VJW6, A0A2C9VKN0, A0A2C9VKS0, A0A2C9VMK0, A0A2C9VQP1, A0A2C9VSS8, A0A2C9VU54, A0A2C9VUK2, A0A2C9VVS6, A0A2C9VY52, A0A2C9VY75, A0A2C9VZQ9, A0A2C9VZY2, A0A2C9W1V7, A0A2C9W526, A0A2C9WBQ3, A0A2C9WD05, A0A2C9WDJ0, A0A2C9WFZ8, A0A2C9WLS6, A0A2C9WNV9, A0A2C9WNZ3, A0A2C9WP09, A0A2C9WQI5, A0A2C9WQL3
Mixed, incl. Meprin and TRAF homology, and Protein indeterminate-domain 1-16: MANES_S110500, MANES_S078100, MANES_S008300, A0A2C9U9X6, A0A2C9UCF0, A0A2C9UDW2, A0A2C9UF29, A0A2C9UK68, A0A2C9UVX1, A0A2C9UYA4, A0A2C9UYG8, A0A2C9UZS4, A0A2C9V314, A0A2C9V501, A0A2C9V5B7, A0A2C9V6G5, A0A2C9V7Z2, A0A2C9V8I5, A0A2C9V9J0, A0A2C9VCH0, A0A2C9VDM8, A0A2C9VGK2, A0A2C9VHA6, A0A2C9VJW3, A0A2C9VJW6, A0A2C9VKN0, A0A2C9VKS0, A0A2C9VMK0, A0A2C9VU54, A0A2C9VUK2, A0A2C9VVS6, A0A2C9VY75, A0A2C9VZQ9, A0A2C9VZY2, A0A2C9W1V7, A0A2C9W526, A0A2C9WD05, A0A2C9WDJ0, A0A2C9WLS6, A0A2C9WNV9, A0A2C9WNZ3, A0A2C9WP09, A0A2C9WQL3
Mixed, incl. Meprin and TRAF homology, and Protein indeterminate-domain 1-16: MANES_S110500, MANES_S078100, MANES_S008300, A0A2C9U9X6, A0A2C9UCF0, A0A2C9UDW2, A0A2C9UF29, A0A2C9UVX1, A0A2C9UYA4, A0A2C9UYG8, A0A2C9UZS4, A0A2C9V501, A0A2C9V6G5, A0A2C9V7Z2, A0A2C9V8I5, A0A2C9VDM8, A0A2C9VGK2, A0A2C9VHA6, A0A2C9VJW3, A0A2C9VJW6, A0A2C9VKN0, A0A2C9VKS0, A0A2C9VMK0, A0A2C9VU54, A0A2C9VVS6, A0A2C9VY75, A0A2C9VZY2, A0A2C9WD05, A0A2C9WDJ0, A0A2C9WLS6, A0A2C9WNV9, A0A2C9WNZ3, A0A2C9WP09, A0A2C9WQL3
Mixed, incl. Meprin and TRAF homology, and Protein indeterminate-domain 1-16: MANES_S078100, MANES_S008300, A0A2C9U9X6, A0A2C9UCF0, A0A2C9UVX1, A0A2C9V501, A0A2C9V6G5, A0A2C9V7Z2, A0A2C9V8I5, A0A2C9VDM8, A0A2C9VGK2, A0A2C9VHA6, A0A2C9VJW3, A0A2C9VJW6, A0A2C9VKN0, A0A2C9VKS0, A0A2C9VMK0, A0A2C9VU54, A0A2C9VVS6, A0A2C9VY75, A0A2C9VZY2, A0A2C9WD05, A0A2C9WDJ0, A0A2C9WLS6, A0A2C9WNV9, A0A2C9WNZ3, A0A2C9WP09, A0A2C9WQL3
BPM, C-terminal, and Protein indeterminate-domain 1-16: MANES_S008300, A0A2C9VGK2, A0A2C9VHA6, A0A2C9VKN0, A0A2C9VU54, A0A2C9VVS6, A0A2C9VY75, A0A2C9VZY2, A0A2C9WNV9, A0A2C9WNZ3, A0A2C9WP09
BPM, C-terminal, and Protein indeterminate-domain 1-16: A0A2C9VGK2, A0A2C9VHA6, A0A2C9VKN0, A0A2C9VY75, A0A2C9VZY2, A0A2C9WNZ3
Mixed, incl. Meprin and TRAF homology, and N6-(Delta2-isopentenyl)-adenosine 5-monophosphate phosphoribohydrolase activity: MANES_S078100, A0A2C9U9X6, A0A2C9UVX1, A0A2C9V501, A0A2C9V6G5, A0A2C9V7Z2, A0A2C9V8I5, A0A2C9VJW3, A0A2C9VJW6, A0A2C9VKS0, A0A2C9WDJ0, A0A2C9WLS6, A0A2C9WQL3
Meprin and TRAF homology, and N6-(Delta2-isopentenyl)-adenosine 5-monophosphate phosphoribohydrolase activity: MANES_S078100, A0A2C9V501, A0A2C9V7Z2, A0A2C9V8I5, A0A2C9VKS0, A0A2C9WQL3
Mixed, incl. C2H2-type zinc-finger protein AZF1/2/3-like, and Zinc finger protein ZAT1/4/9: A0A2C9U9X6, A0A2C9UVX1, A0A2C9V6G5, A0A2C9WDJ0, A0A2C9WLS6
Translation release factor complex: A0A2C9UMI7, A0A2C9UZ64, A0A2C9VF14, A0A2C9VP48, A0A2C9W3J5
Zinc finger protein WIP, and F-box-like: A0A2C9V314, A0A2C9V5B7, A0A2C9V9J0, A0A2C9VUK2, A0A2C9VZQ9
Mixed, incl. BTB/POZ domain-containing protein AtSIBP1-like, and Receptor-like serine/threonine-protein kinase At4g25390-like: A0A2C9U2A9, A0A2C9U2E1, A0A2C9U4D8, A0A2C9V1D2, A0A2C9VI81, A0A2C9VQP1, A0A2C9VSS8, A0A2C9VY52, A0A2C9WBQ3, A0A2C9WFZ8, A0A2C9WQI5
BTB/POZ domain-containing protein AtSIBP1-like, and Oxidoreductase activity, acting on single donors with incorporation of molecular oxygen, incorporation of one atom of oxygen (internal monooxygenases or internal mixed function oxidases): A0A2C9U2A9, A0A2C9U2E1, A0A2C9V1D2, A0A2C9VI81, A0A2C9WFZ8, A0A2C9WQI5
Mixed, incl. Mannan endo-1,4-beta-mannosidase-like, and BPM, C-terminal: MANES_S001000, A0A2C9U017, A0A2C9UTA0, A0A2C9V490, A0A2C9VIK6, A0A2C9VMF0, A0A2C9W8T5, A0A2C9WBU7, A0A2C9WCK8, A0A2C9WJT6, A0A2C9WLS5, A0A2C9WM22
Mixed, incl. Glycosyl hydrolase catalytic core, and Beta-glucuronidase activity: MANES_S001000, A0A2C9UTA0, A0A2C9VIK6, A0A2C9W8T5, A0A2C9WCK8, A0A2C9WJT6
Mixed, incl. Fanconi anaemia protein FancD2 nuclease, and Domain of unknown function DUF6469: A0A2C9UCY5, A0A2C9UTE8, A0A2C9UUZ9, A0A2C9V1J5, A0A2C9W508, A0A2C9WH49
Mixed, incl. Mannan endo-1,4-beta-mannosidase-like, and Zinc finger protein WIP: A0A251J8R6, A0A2C9U5A1, A0A2C9V247, A0A2C9VRG6, A0A2C9VU95, A0A2C9WBF0
Mixed, incl. Calcium-dependent cysteine-type endopeptidase activity, and Probable calcium-binding protein CML48/49/50: MANES_S100800, A0A251JM91, A0A2C9U2X2, A0A2C9U6Y1, A0A2C9UFU5, A0A2C9UH85, A0A2C9UHS2, A0A2C9UIV0, A0A2C9ULH2, A0A2C9V1P2, A0A2C9V4Y4, A0A2C9V522, A0A2C9V8D1, A0A2C9V972, A0A2C9VI73, A0A2C9VIE4, A0A2C9VIF7, A0A2C9VJI9, A0A2C9VKA5, A0A2C9VRU5, A0A2C9VVZ7, A0A2C9VZP6, A0A2C9W046, A0A2C9W2Y5, A0A2C9W4L3, A0A2C9W5T3, A0A2C9WC62, A0A2C9WCX8
Calcium-dependent cysteine-type endopeptidase activity, and Probable calcium-binding protein CML48/49/50: A0A251JM91, A0A2C9U6Y1, A0A2C9UFU5, A0A2C9UH85, A0A2C9UHS2, A0A2C9V1P2, A0A2C9V4Y4, A0A2C9V522, A0A2C9V8D1, A0A2C9V972, A0A2C9VIE4, A0A2C9VIF7, A0A2C9VJI9, A0A2C9VKA5, A0A2C9VRU5, A0A2C9VVZ7, A0A2C9VZP6, A0A2C9W046, A0A2C9W4L3, A0A2C9W5T3, A0A2C9WC62, A0A2C9WCX8
Calcium-dependent cysteine-type endopeptidase activity, and Probable calcium-binding protein CML48/49/50: A0A251JM91, A0A2C9U6Y1, A0A2C9UFU5, A0A2C9UHS2, A0A2C9V1P2, A0A2C9V4Y4, A0A2C9V522, A0A2C9V8D1, A0A2C9V972, A0A2C9VIE4, A0A2C9VIF7, A0A2C9VJI9, A0A2C9VKA5, A0A2C9VRU5, A0A2C9VZP6, A0A2C9W046, A0A2C9W5T3
